A KEGG organism pathway
Organism: Mus caroli (Ryukyu mouse) (Eukaryotes > Animals > Mammals > Rodents)
Projected from a reference pathway through KEGG orthologs, so not all of it need apply to this organism.

[Reactions]
* Capecitabine (JAN/USP/INN) => 5'-Deoxy-5-fluorocytidine. Capecitabine + H2O <=> 5'-Deoxy-5-fluorocytidine + 1-Pentanol + CO2 (R08220, EC 3.1.1.1). Catalysed by carboxylesterase 1: 110300388, 110299985, 110300015, 110300390, 110300016, 110300014, 110300389, 110300880; carboxylesterase 2: 110299650, 110299697, 110299698, 110299706, 110299923, 110299978, 110300204, 110299699.
* 5'-Deoxy-5-fluorocytidine => Doxifluridine (JP19/INN). 5'-Deoxy-5-fluorocytidine + H2O <=> 5'-Deoxy-5-fluorouridine + Ammonia (R08221, EC 3.5.4.5). Catalysed by cytidine deaminase: Cda (110293297).
* Doxifluridine (JP19/INN) => Fluorouracil (JP19/USP/INN). 5'-Deoxy-5-fluorouridine + Orthophosphate <=> 5-FU + 5-Deoxyribose-1-phosphate (R08222, EC 2.4.2.4). Catalysed by thymidine phosphorylase: Tymp (110310004).
* Fluorouracil (JP19/USP/INN) => 5,6-Dihydro-5-fluorouracil. 5-FU + NADPH + H+ <=> 5,6-Dihydro-5-fluorouracil + NADP+ (R08226, EC 1.3.1.2). Catalysed by dihydropyrimidine dehydrogenase (NADP+): Dpyd (110291713).
* 5,6-Dihydro-5-fluorouracil => alpha-Fluoro-beta-ureidopropionic acid. 5,6-Dihydro-5-fluorouracil + H2O <=> alpha-Fluoro-beta-ureidopropionic acid (R08227, EC 3.5.2.2). Catalysed by dihydropyrimidinase: Dpys (110311118).
* alpha-Fluoro-beta-ureidopropionic acid => alpha-Fluoro-beta-alanine. alpha-Fluoro-beta-ureidopropionic acid + H2O <=> alpha-Fluoro-beta-alanine + CO2 + Ammonia (R08228, EC 3.5.1.6). Catalysed by beta-ureidopropionase: Upb1 (110302927).
* Fluorouracil (JP19/USP/INN) <=> 5-Fluorouridine. 5-FU + alpha-D-Ribose 1-phosphate <=> 5-Fluorouridine + Orthophosphate (R08229, EC 2.4.2.3). Catalysed by uridine phosphorylase: Upp1 (110305638), Upp2 (110287076).
* 5-Fluorouridine => 5-Fluorouridine monophosphate. 5-Fluorouridine + ATP <=> 5-Fluorouridine monophosphate + ADP (R08232, EC 2.7.1.48). Catalysed by uridine kinase: Uckl1 (110290554), Uck1 (110310094), Uck2 (110294192).
* 5-Fluorouridine monophosphate => 5-Fluorouridine diphosphate. ATP + 5-Fluorouridine monophosphate <=> ADP + 5-Fluorouridine diphosphate (R11891, EC 2.7.4.14). Catalysed by UMP-CMP kinase: Cmpk1 (110292621).
* 5-Fluorouridine diphosphate => 5-Fluorodeoxyuridine diphosphate. 5-Fluorodeoxyuridine diphosphate + Thioredoxin disulfide + H2O <=> 5-Fluorouridine diphosphate + Thioredoxin (R11893, EC 1.17.4.1). Catalysed by ribonucleoside-diphosphate reductase subunit M1: Rrm1 (110297993); ribonucleoside-diphosphate reductase subunit M2: Rrm2b (110310656), Rrm2 (110306805).
* 5-Fluorodeoxyuridine diphosphate => 5-Fluorodeoxyuridine triphosphate. ATP + 5-Fluorodeoxyuridine diphosphate <=> ADP + 5-Fluorodeoxyuridine triphosphate (R11895, EC 2.7.4.6). Catalysed by nucleoside-diphosphate kinase: Nme6 (110301716), Nme7 (110290609), Nme4 (110283895), Nme3 (110283835), 110304443, Nme1 (110304444), 110308346.
* 5-Fluorodeoxyuridine triphosphate => 5-Fluorodeoxyuridine monophosphate. 5-Fluorodeoxyuridine triphosphate + H2O <=> 5-Fluorodeoxyuridine monophosphate + Diphosphate (R11896, EC 3.6.1.23). Catalysed by dUTP diphosphatase: Dut (110286763).
* 5-Fluorodeoxyuridine monophosphate => 5-Fluorodeoxyuridine diphosphate. ATP + 5-Fluorodeoxyuridine monophosphate <=> ADP + 5-Fluorodeoxyuridine diphosphate (R11892, EC 2.7.4.14). Catalysed by UMP-CMP kinase: Cmpk1.
* 5-Fluorouridine diphosphate => 5-Fluorouridine triphosphate. ATP + 5-Fluorouridine diphosphate <=> ADP + 5-Fluorouridine triphosphate (R11894, EC 2.7.4.6). Catalysed by nucleoside-diphosphate kinase: Nme6, Nme7, Nme4, Nme3, 110304443, Nme1, 110308346.
* Fluorouracil (JP19/USP/INN) <=> Floxuridine (USP/INN). 5-FU + 2-Deoxy-D-ribose 1-phosphate <=> 5-Fluorodeoxyuridine + Orthophosphate (R08230, EC 2.4.2.4). Catalysed by thymidine phosphorylase: Tymp.
* Floxuridine (USP/INN) => 5-Fluorodeoxyuridine monophosphate. 5-Fluorodeoxyuridine + ATP <=> 5-Fluorodeoxyuridine monophosphate + ADP (R08233, EC 2.7.1.21). Catalysed by thymidine kinase: Tk1 (110304714), Tk2 (110299795).
* Fluorouracil (JP19/USP/INN) => 5-Fluorouridine monophosphate. 5-FU + 5-Phospho-alpha-D-ribose 1-diphosphate <=> 5-Fluorouridine monophosphate + Diphosphate (R08231, EC 2.4.2.10). Catalysed by uridine monophosphate synthetase: Umps (110311787).
* Mercaptopurine (INN) => 6-Thiourate. 6-Mercaptopurine + 2 H2O + 2 Oxygen <=> 6-Thiourate + 2 Hydrogen peroxide (R08235, EC 1.17.3.2). Catalysed by xanthine dehydrogenase/oxidase: Xdh (110312137).
* Mercaptopurine (INN) => 6-Methylmercaptopurine. 6-Mercaptopurine + S-Adenosyl-L-methionine <=> 6-Methylmercaptopurine + S-Adenosyl-L-homocysteine (R08236, EC 2.1.1.67). Catalysed by thiopurine S-methyltransferase: Tpmt (110307964).
* 6-Methylmercaptopurine => 6-Methylthiopurine 5'-monophosphate ribonucleotide. 6-Methylmercaptopurine + 5-Phospho-alpha-D-ribose 1-diphosphate <=> 6-Methylthiopurine 5'-monophosphate ribonucleotide + Diphosphate (R08238, EC 2.4.2.8). Catalysed by hypoxanthine phosphoribosyltransferase: Hprt1 (110286595).
* Mercaptopurine (INN) => 6-Thioinosine-5'-monophosphate. 6-Mercaptopurine + 5-Phospho-alpha-D-ribose 1-diphosphate <=> 6-Thioinosine-5'-monophosphate + Diphosphate (R08237, EC 2.4.2.8). Catalysed by hypoxanthine phosphoribosyltransferase: Hprt1.
* 6-Thioinosine-5'-monophosphate => 6-Methylthiopurine 5'-monophosphate ribonucleotide. 6-Thioinosine-5'-monophosphate + S-Adenosyl-L-methionine <=> 6-Methylthiopurine 5'-monophosphate ribonucleotide + S-Adenosyl-L-homocysteine (R08239, EC 2.1.1.67). Catalysed by thiopurine S-methyltransferase: Tpmt.
* 6-Thioinosine-5'-monophosphate => 6-Thioxanthine 5'-monophosphate. 6-Thioinosine-5'-monophosphate + NAD+ + H2O <=> 6-Thioxanthine 5'-monophosphate + NADH + H+ (R08240, EC 1.1.1.205). Catalysed by IMP dehydrogenase: Impdh1 (110296235), Impdh2 (110301086).
* 6-Thioxanthine 5'-monophosphate => 6-Thioguanosine monophosphate. 6-Thioxanthine 5'-monophosphate + ATP + L-Glutamine + H2O <=> 6-Thioguanosine monophosphate + AMP + Diphosphate + L-Glutamate (R08244, EC 6.3.5.2). Catalysed by GMP synthase (glutamine-hydrolysing): Gmps (110290590).
* 6-Thioguanosine monophosphate => 6-Methylthioguanosine monophosphate. 6-Thioguanosine monophosphate + S-Adenosyl-L-methionine <=> 6-Methylthioguanosine monophosphate + S-Adenosyl-L-homocysteine (R08246, EC 2.1.1.67). Catalysed by thiopurine S-methyltransferase: Tpmt.
* 6-Mercaptopurine ribonucleoside triphosphate => 6-Thioinosine-5'-monophosphate. 6-Mercaptopurine ribonucleoside triphosphate + H2O <=> 6-Thioinosine-5'-monophosphate + Diphosphate (R08243, EC 3.6.1.66). Catalysed by XTP/dITP diphosphohydrolase: Itpa (110288733).
* Tioguanine (INN) => 6-Thioguanosine monophosphate. Thioguanine + 5-Phospho-alpha-D-ribose 1-diphosphate <=> 6-Thioguanosine monophosphate + Diphosphate (R08245, EC 2.4.2.8). Catalysed by hypoxanthine phosphoribosyltransferase: Hprt1.
* Isoniazid (JP19/USP/INN) => N-Acetylisoniazid. Acetyl-CoA + Isoniazid <=> CoA + N-Acetylisoniazid (R08248, EC 2.3.1.5). Catalysed by arylamine N-acetyltransferase: 110300118, 110300659, 110300688.
* N-Acetylisoniazid => Isonicotinic acid + Acetylhydrazine. N-Acetylisoniazid + H2O <=> Acetylhydrazine + Isonicotinic acid (R08249, EC 3.1.1.1). Catalysed by carboxylesterase 1: 110300388, 110299985, 110300015, 110300390, 110300016, 110300014, 110300389, 110300880.
* Acetylhydrazine => N,N'-Diacetylhydrazine. Acetyl-CoA + Acetylhydrazine <=> CoA + N,N'-Diacetylhydrazine (R08250, EC 2.3.1.5). Catalysed by arylamine N-acetyltransferase: 110300118, 110300659, 110300688.
* Hydrazine => Acetylhydrazine. Acetyl-CoA + Hydrazine <=> CoA + Acetylhydrazine (R11902, EC 2.3.1.5). Catalysed by arylamine N-acetyltransferase: 110300118, 110300659, 110300688.
* Acetylhydrazine => Hepatotoxins. Acetylhydrazine + NADPH + H+ + Oxygen <=> Hepatotoxins + NADP+ + H2O (R11904, EC 1.14.14.-). Catalysed by cytochrome P450 family 2 subfamily E1: Cyp2e1 (110297258).
* Hepatotoxins => R-S-Glutathione. Hepatotoxins + Glutathione <=> R-S-Glutathione (R11905, EC 2.5.1.18). Catalysed by glutathione S-transferase: Mgst1 (110296158), Gsto1 (110285527), 110285529, Gstm3 (110290673), 110291409, 110291410, 110291412, 110291414, 110291415, 110291416, Gstm4 (110291417), 110302042, 110284504, 110302372, Mgst2 (110291754), 110301652, 110301653, 110301654, Mgst3 (110294358), 110303140, Gstt2b (110303152), 110303153, 110303154, 110288966; glutathione S-transferase P: 110285868.
* Isoniazid (JP19/USP/INN) => Hydrazine + Isonicotinic acid. Isoniazid + H2O <=> Isonicotinic acid + Hydrazine (R08251, EC 3.1.1.1). Catalysed by carboxylesterase 1: 110300388, 110299985, 110300015, 110300390, 110300016, 110300014, 110300389, 110300880.
* Irinotecan (INN) => SN-38. Irinotecan + H2O <=> SN-38 + 1,4'-Bipiperidine-1'-carboxylic acid (R08255, EC 3.1.1.1). Catalysed by carboxylesterase 1: 110300388, 110299985, 110300015, 110300390, 110300016, 110300014, 110300389, 110300880; carboxylesterase 2: 110299650, 110299697, 110299698, 110299706, 110299923, 110299978, 110300204, 110299699.
* SN-38 => SN38 glucuronide. SN-38 + UDP-glucuronate <=> SN38 glucuronide + UDP (R08259, EC 2.4.1.17). Catalysed by glucuronosyltransferase: 110283898, 110288078, 110288413, 110294338, 110288611, 110293925, 110293926, 110308636, 110295246, 110295248, 110295249, 110288988, 110288989, 110288990, 110288991.
* SN38 glucuronide => SN-38. SN38 glucuronide + H2O <=> SN-38 + D-Glucuronate (R08260, EC 3.2.1.31). Catalysed by beta-glucuronidase: Gusb (110295266).
* NPC => SN-38. NPC + H2O <=> SN-38 + 4-Amino-1-piperidinecarboxylic acid (R08258, EC 3.1.1.1). Catalysed by carboxylesterase 1: 110300388, 110299985, 110300015, 110300390, 110300016, 110300014, 110300389, 110300880; carboxylesterase 2: 110299650, 110299697, 110299698, 110299706, 110299923, 110299978, 110300204, 110299699.
* Isoniazid (JP19/USP/INN) => Isonicotinoyl radical. Isoniazid + Hydrogen peroxide <=> Isonicotinoyl radical + Diimine + 2 H2O (R11906, EC 1.11.2.2). Catalysed by myeloperoxidase: Mpo (110305648).

[Compounds on the reference map, across all species]
NAD+; NADP+; R-S-Glutathione; 6-Mercaptopurine; 5-Fluorodeoxyuridine monophosphate; 6-Thioinosine-5'-monophosphate; Hydrazine; Fluoroacetate; Azathioprine; Isoniazid; Isonicotinic acid; Acetylhydrazine; N-Acetylisoniazid; Thioguanine; 5-FU; SN-38; SN38 glucuronide; 5-Fluorodeoxyuridine; Capecitabine; Tegafur; 5'-Deoxy-5-fluorouridine; Carmofur; APC; NPC; 6-Thiourate; 6-Methylmercaptopurine; 6-Methylthiopurine 5'-monophosphate ribonucleotide; 6-Mercaptopurine ribonucleoside 5'-diphosphate; 6-Mercaptopurine ribonucleoside triphosphate; 6-Thioxanthine 5'-monophosphate; 6-Thioguanosine monophosphate; 6-Methylthioguanosine monophosphate; 1-Methyl-4-nitroimidazole; N,N'-Diacetylhydrazine; Isonicotinylglycine; Isoniazid pyruvate; Isoniazid alpha-ketoglutaric acid; 5,6-Dihydro-5-fluorouracil; alpha-Fluoro-beta-ureidopropionic acid; alpha-Fluoro-beta-alanine; 5-Fluorouridine; 5-Fluorouridine monophosphate; 5'-Deoxy-5-fluorocytidine; Irinotecan; 5-Fluorouridine diphosphate; 5-Fluorouridine triphosphate; 5-Fluorodeoxyuridine diphosphate; 5-Fluorodeoxyuridine triphosphate; Isonicotinoyl radical; Hepatotoxins; Isonicotinoyl-NAD adduct; Isonicotinoyl-NADP adduct

This pathway is Drug metabolism - other enzymes - Mus caroli (Ryukyu mouse).
KEGG pathway mcal00983
Class: Metabolism > Xenobiotics biodegradation and metabolism
